L-kynurenine degradation in Myroides guanonis

Class: Amino-acid degradation. Proteins placed by automatic annotation (unreviewed entries).

Sub-pathway: L-alanine and anthranilate from L-kynurenine
Step 1 of 1: kynureninase (EC 3.7.1.3). Genes: kynU (SAMN04487893_11174, A0A1I3SSR0)
  L-kynurenine + H2O = anthranilate + L-alanine + H(+) [RHEA:16813]
  3-hydroxy-L-kynurenine + H2O = 3-hydroxyanthranilate + L-alanine + H(+) [RHEA:25143]
